Glycolysis in Ectothiorhodospira magna

Class: Carbohydrate degradation. Proteins placed by automatic annotation (unreviewed entries).

Sub-pathway: D-glyceraldehyde 3-phosphate and glycerone phosphate from D-glucose
Step 2 of 4: glucose-6-phosphate isomerase (EC 5.3.1.9). Genes: pgi (SAMN05421693_12443, A0A1H9F4N1)
  alpha-D-glucose 6-phosphate = beta-D-fructose 6-phosphate [RHEA:11816]
Step 4 of 4: fructose-bisphosphate aldolase (EC 4.1.2.13). Genes: SAMN05421693_11041 (A0A1H9BQ90)
  beta-D-fructose 1,6-bisphosphate = D-glyceraldehyde 3-phosphate + dihydroxyacetone phosphate [RHEA:14729]

Sub-pathway: D-glyceraldehyde 3-phosphate from glycerone phosphate
Step 1 of 1: triose-phosphate isomerase (EC 5.3.1.1). Genes: tpiA (SAMN05421693_10730, A0A1H9B096)
  D-glyceraldehyde 3-phosphate = dihydroxyacetone phosphate [RHEA:18585]

Sub-pathway: pyruvate from D-glyceraldehyde 3-phosphate
Step 2 of 5: phosphoglycerate kinase (EC 2.7.2.3). Genes: pgk (SAMN05421693_11043, A0A1H9BQP9)
  (2R)-3-phosphoglycerate + ATP = (2R)-3-phospho-glyceroyl phosphate + ADP [RHEA:14801]
Step 3 of 5: phosphoglycerate mutase (2,3-diphosphoglycerate-dependent) (EC 5.4.2.11); phosphoglycerate mutase (2,3-diphosphoglycerate-independent) (EC 5.4.2.12). Genes: gpmI (SAMN05421693_11625, A0A1H9D4L4)
  (2R)-2-phosphoglycerate = (2R)-3-phosphoglycerate [RHEA:15901]
Step 4 of 5: phosphopyruvate hydratase (EC 4.2.1.11). Genes: eno (SAMN05421693_10672, A0A1H9ATJ9)
  (2R)-2-phosphoglycerate = phosphoenolpyruvate + H2O [RHEA:10164]
Step 5 of 5: pyruvate kinase (EC 2.7.1.40). Genes: SAMN05421693_11042 (A0A1H9BQF5)
  pyruvate + ATP = phosphoenolpyruvate + ADP + H(+) [RHEA:18157]
